N-acetylneuraminate degradation in Photobacterium andalusiense

Class: Amino-sugar metabolism. Proteins placed by automatic annotation (unreviewed entries).

Sub-pathway: D-fructose 6-phosphate from N-acetylneuraminate
Step 5 of 5: glucosamine-6-phosphate deaminase (EC 3.5.99.6). Genes: nagB (PAND9192_00227, A0A1Y6M660)
  alpha-D-glucosamine 6-phosphate + H2O = beta-D-fructose 6-phosphate + NH4(+) [RHEA:12172]
